Mannose type O-glycan biosynthesis - Paralichthys olivaceus (Japanese flounder)
KEGG pathway pov00515
Organism: Paralichthys olivaceus (Japanese flounder) (Eukaryotes > Animals > Fishes > other Teleostei)
The steps and any description are KEGG's general ones. This genome's genes are matched to them by orthology.
Class: Metabolism > Glycan biosynthesis and metabolism

O-glycan biosynthesis, mannose type (core M3) (module M00872, complete in this genome)
(1) Dolichyl phosphate D-mannose + [Protein]-L-serine => (Man)1 (Ser/Thr)1. Dolichyl phosphate D-mannose + [Protein]-L-serine <=> Dolichyl phosphate + G13027 (R07620, EC 2.4.1.109). Catalysed by dolichyl-phosphate-mannose-protein mannosyltransferase: 109648070.
(2) (Man)1 (Ser/Thr)1 => (GlcNAc)1 (Man)1 (Ser/Thr)1. UDP-N-acetyl-D-glucosamine + G13027 <=> UDP + G13087 (R11407, EC 2.4.1.312). Catalysed by protein O-mannose beta-1,4-N-acetylglucosaminyltransferase: pomgnt2 (109631931).
(3) (GlcNAc)1 (Man)1 (Ser/Thr)1 => O-mannose core M3. G13087 + UDP-N-acetyl-D-galactosamine <=> O-mannose core M3 + UDP (R12292, EC 2.4.1.313). Catalysed by beta-1,3-N-acetylgalactosaminyltransferase 2: b3galnt2 (109642026).
(4) O-mannose core M3 => Phospho-core M3. O-mannose core M3 + ATP <=> Phospho-core M3 + ADP (R12293, EC 2.7.1.183). Catalysed by glycoprotein-mannosyl O6-kinase: pomk (109637637).
(5) New starting compound: CTP + D-Ribitol 5-phosphate => CDP-ribitol. CTP + D-Ribitol 5-phosphate <=> Diphosphate + CDP-ribitol (R02921, EC 2.7.7.40). Catalysed by D-ribitol-5-phosphate cytidylyltransferase: crppa (109639763).
(6) CDP-ribitol + Phospho-core M3 => (GalNAc)1 (GlcNAc)1 (Man)1 (Rib-ol)1 (P)2 (Ser/Thr)1. Phospho-core M3 + CDP-ribitol <=> G13093 + CMP (R12294, EC 2.7.8.-). Catalysed by fukutin: fktn (109647449).
(7) (GalNAc)1 (GlcNAc)1 (Man)1 (Rib-ol)1 (P)2 (Ser/Thr)1 => (GalNAc)1 (GlcNAc)1 (Man)1 (Rib-ol)2 (P)3 (Ser/Thr)1. G13093 + CDP-ribitol <=> G13094 + CMP (R12295, EC 2.7.8.-). Catalysed by fukutin-related protein: fkrp (109629986).
(8) (GalNAc)1 (GlcNAc)1 (Man)1 (Rib-ol)2 (P)3 (Ser/Thr)1 => (GalNAc)1 (GlcNAc)1 (Man)1 (Rib-ol)2 (Xyl)1 (P)3 (Ser/Thr)1. UDP-D-xylose + G13094 <=> UDP + G13095 (R12244, EC 2.4.2.61). Catalysed by alpha-dystroglycan beta1,4-xylosyltransferase: rxylt1 (109641917).
(9) (GalNAc)1 (GlcNAc)1 (Man)1 (Rib-ol)2 (Xyl)1 (P)3 (Ser/Thr)1 => (GalNAc)1 (GlcA)1 (GlcNAc)1 (Man)1 (Rib-ol)2 (Xyl)1 (P)3 (Ser/Thr)1. G13095 + UDP-D-glucuronate <=> G13096 + UDP (R12296, EC 2.4.1.-). Catalysed by beta-1,4-glucuronyltransferase 1: b4gat1 (109623831).
(10) (GalNAc)1 (GlcA)1 (GlcNAc)1 (Man)1 (Rib-ol)2 (Xyl)1 (P)3 (Ser/Thr)1 => (GalNAc)1 (GlcA)1 (GlcNAc)1 (Man)1 (Rib-ol)2 (Xyl)2 (P)3 (Ser/Thr)1. G13096 + UDP-D-xylose <=> G13097 + UDP (R12297, EC 2.4.2.-). Catalysed by glycosyltransferase-like protein LARGE: large1 (109637441).
(11) (GalNAc)1 (GlcA)1 (GlcNAc)1 (Man)1 (Rib-ol)2 (Xyl)2 (P)3 (Ser/Thr)1 => (GalNAc)1 (GlcA)2 (GlcNAc)1 (Man)1 (Rib-ol)2 (Xyl)2 (P)3 (Ser/Thr)1. G13097 + UDP-D-glucuronate <=> G13098 + UDP (R12298, EC 2.4.1.-). Catalysed by glycosyltransferase-like protein LARGE: large1.

Further reactions
- (Man)1 (Ser/Thr)1 => (GlcNAc)1 (Man)1 (Ser/Thr)1. UDP-N-acetyl-D-glucosamine + G13027 <=> UDP + G13026 (R07619, EC 2.4.1.-). Catalysed by beta-1,2-N-acetylglucosaminyltransferase: pomgnt1 (109643457).

Other genes on the map
- st3gal3b (109644729): CMP-N-acetylneuraminate-beta-1,4-galactoside alpha-2,3-sialyltransferase-like isoform X1 [K00781; EC 2.4.3.6]
- 109631852: 4-galactosyl-N-acetylglucosaminide 3-alpha-L-fucosyltransferase [K03663; EC 2.4.1.152]
- fut9a (109636489): 4-galactosyl-N-acetylglucosaminide 3-alpha-L-fucosyltransferase [K03663; EC 2.4.1.152]
- 109630101: galactoside alpha-1,3-fucosyltransferase 4 [K07632; EC 2.4.1.-]
- 109629466: beta-1,4-galactosyltransferase 2-like [K07966; EC 2.4.1.22, 2.4.1.90, 2.4.1.38, 2.4.1.-]
- b4galt2 (109647156): beta-1,4-galactosyltransferase 2 isoform X1 [K07967; EC 2.4.1.22, 2.4.1.90, 2.4.1.38, 2.4.1.-]
- chst10 (109641556): carbohydrate 3-sulfotransferase 10 [K09674; EC 2.8.2.-]
- b3gat2 (109635350): galactosylgalactosylxylosylprotein 3-beta-glucuronosyltransferase 2 [K10157; EC 2.4.1.135]

Modules complete in this genome
- O-glycan biosynthesis, mannose type (core M3) (M00872)
